Organism: Buttiauxella warmboldiae. Proteins placed by automatic annotation (unreviewed entries).

Member. Genes: hypF (EHN07_08030, A0A3N5DJN3)
  C-terminal L-cysteinyl-[HypE protein] + carbamoyl phosphate + ATP + H2O = C-terminal S-carboxamide-L-cysteinyl-[HypE protein] + AMP + phosphate + diphosphate + H(+) [RHEA:55636]
Other members. Genes: hypC (EHN07_07950, A0A3N5DMF8)

Pathway: [NiFe] hydrogenase maturation (protein modification) in Buttiauxella warmboldiae.
